Organism: Enterococcus cecorum DSM 20682 = ATCC 43198. Proteins placed by automatic annotation (unreviewed entries).

Other members. Genes: OMO_01533 (S1QYJ4)

Pathway: 1-deoxy-D-xylulose 5-phosphate biosynthesis (metabolic intermediate biosynthesis) in Enterococcus cecorum DSM 20682 = ATCC 43198.
